Cysteine Metabolism in Mycoplasma mycoides subsp mycoides SC str PG1
Subsystem of EMBL GEMs Mycoplasma mycoides subsp mycoides SC str PG1, a genome-scale metabolic model of Mycoplasma mycoides subsp mycoides SC str PG1. It holds 4 reactions and 2 genes.
The model file names no subsystems; reactions are grouped by the subsystem or pathway that their identifiers have in BiGG, VMH, KEGG or MetaCyc, so a group may be only a fragment of its pathway.

reaction | equation | compartment | EC | gene rule | PMID
AMPTASECG: Alanyl aminopeptidase (cys-gly) | Cys-Gly + H2O -> L-Cysteine + Glycine | cytosol | 3.4.13.18 | NP_975166.1 | -
BPNT: 3',5'-bisphosphate nucleotidase | H2O + Adenosine 3',5'-bisphosphate -> AMP + Phosphate | cytosol | 3.1.3.7 | - | -
SADT2: Sulfate adenyltransferase | ATP + GTP + H2O + Sulfate -> Adenosine 5'-phosphosulfate + GDP + Phosphate + Diphosphate | cytosol | 2.7.7.4 | NP_975163.1 | -
ADSK: Adenylyl-sulfate kinase | Adenosine 5'-phosphosulfate + ATP -> ADP + H+ + 3'-Phosphoadenylyl sulfate | cytosol | 2.7.1.25 | - | -

Genes: NP_975166.1, NP_975163.1